A KEGG organism pathway
Organism: Bacillaceae bacterium IKA-2 (Prokaryotes > Bacteria > Bacilli > unclassified Bacillaceae)
The steps and any description are KEGG's general ones. This genome's genes are matched to them by orthology.
Only part of this genome's gene assignments is listed here.

## Reaction sequence 1 (genes listed for only part of it)
1) Ammonia => Carbamoyl phosphate. Reaction R00149.
2) Carbamoyl phosphate + L-Ornithine => L-Citrulline. Carbamoyl phosphate + L-Ornithine <=> Orthophosphate + L-Citrulline (R01398, EC 2.1.3.3). Catalysed by ornithine carbamoyltransferase: argF (RJD24_15130).
3) L-Citrulline + L-Aspartate => N-(L-Arginino)succinate. Reaction R01954.
4) N-(L-Arginino)succinate => L-Arginine + Fumarate. N-(L-Arginino)succinate <=> Fumarate + L-Arginine (R01086, EC 4.3.2.1). Catalysed by argininosuccinate lyase: argH (RJD24_16585).
5) L-Arginine => L-Ornithine + Urea. L-Arginine + H2O <=> L-Ornithine + Urea (R00551, EC 3.5.3.1). Catalysed by arginase: rocF (RJD24_16995).

## Further reactions
N-Acetyl-L-glutamate => N-Acetyl-L-glutamate 5-phosphate. ATP + N-Acetyl-L-glutamate <=> ADP + N-Acetyl-L-glutamate 5-phosphate (R02649, EC 2.7.2.8). Catalysed by acetylglutamate kinase: argB (RJD24_15150).
N-Acetyl-L-glutamate 5-phosphate => N-Acetyl-L-glutamate 5-semialdehyde. N-Acetyl-L-glutamate 5-semialdehyde + Orthophosphate + NADP+ <=> N-Acetyl-L-glutamate 5-phosphate + NADPH + H+ (R03443, EC 1.2.1.38). Catalysed by N-acetyl-gamma-glutamyl-phosphate reductase: argC (RJD24_15160).
Ammonia => L-Glutamine. ATP + L-Glutamate + Ammonia <=> ADP + Orthophosphate + L-Glutamine (R00253, EC 6.3.1.2). Catalysed by glutamine synthetase: glnA (RJD24_12910).
L-Glutamate <=> Ammonia. L-Glutamate + NADP+ + H2O <=> 2-Oxoglutarate + Ammonia + NADPH + H+ (R00248, EC 1.4.1.4). Catalysed by glutamate dehydrogenase (NADP+): gdhA (RJD24_07245).
L-Glutamine => Ammonia. L-Glutamine + H2O <=> L-Glutamate + Ammonia (R00256, EC 3.5.1.2). Catalysed by glutaminase: glsA (RJD24_14160); phosphoribosylformylglycinamidine synthase subunit PurQ / glutaminase: purQ (RJD24_21205).

The pathway described above: Arginine biosynthesis - Bacillaceae bacterium IKA-2
KEGG pathway bbam00220
Class: Metabolism > Amino acid metabolism

## Modules complete in this genome
Ornithine biosynthesis, glutamate => ornithine (M00028)
